Organism: Umezawaea tangerina. Proteins placed by automatic annotation (unreviewed entries).

Member: phosphogluconate dehydratase (EC 4.2.1.12). Genes: edd (CLV43_124108, A0A2T0SAC7)
  6-phospho-D-gluconate = 2-dehydro-3-deoxy-6-phospho-D-gluconate + H2O [RHEA:17277]

Pathway: Entner-Doudoroff pathway (carbohydrate metabolism) in Umezawaea tangerina.
